Chromatin organisation > nucleosome remodeling > INO80 chromatin remodeling complex > component ARP5
Saccharum spontaneum, MapMan bin assignment (PLAZA 5.0)

Identifier: 12.4.3.2
Parent bin: Chromatin organisation > nucleosome remodeling > INO80 chromatin remodeling complex

Genes assigned to this bin (3):
- Sspon.03G0016010-3D
- Sspon.03G0016010-2B
- Sspon.03G0016010-1A
